# CR2
Organism: Macaca mulatta

Receptors in cell-cell communication lists:
FCER2: listed by ConnectomeDB2025; inferred from the human pair; PMID 1386409